Target: Crabp2
Organism: Rattus norvegicus (translated from human by orthology)
Evidence: text mining, prediction, high-throughput screens or automatic expansion of pathway diagrams; not curated as such by hand
Identifier: P51673
Protein name: Cellular retinoic acid-binding protein 2

Text-mined or predicted regulation:
- A0A8I6A7Z0 induces transcription of Crabp2 [ExTRI, RegNetwork, TRED, DoRothEA confidence D; PMID 7628539]
- A6KCU0 induces transcription of Crabp2 [ARACNe-GTEx, ExTRI, RegNetwork, TRED, DoRothEA confidence D; PMID 23264745]
- Crem represses transcription of Crabp2 [ExTRI, GEREDB; PMID 20228061]
- Esr1 induces transcription of Crabp2 [GEREDB; PMID 15870697]
- Pgr induces transcription of Crabp2 [GEREDB; PMID 20702525]
- Transcription factors without a cited paper, each regulates transcription of Crabp2: A0A0G2JSI8 [RegNetwork, TRED, DoRothEA confidence D]; A0A8I5ZMQ8 [HOCOMOCO, JASPAR, PAZAR, DoRothEA confidence C]; Ep300 [ENCODE-proximal]; Ets1, Fos, Foxp1, Gata3, Hnf4a, Zfp263 [PAZAR, DoRothEA confidence D]